Organism: Massilia cellulosiltytica. Proteins placed by automatic annotation (unreviewed entries).

Sub-pathway: 2,5-dioxopentanoate from D-glucarate
Step 1 of 2: glucarate dehydratase (EC 4.2.1.40). Genes: gudD (GPY61_07545, A0A7X3FXD3), gudD (GPY61_12525, A0A7X3K7W5)
  D-glucarate = 5-dehydro-4-deoxy-D-glucarate + H2O [RHEA:14573]
Step 2 of 2: 5-dehydro-4-deoxyglucarate dehydratase (EC 4.2.1.41). Genes: kdgD (GPY61_04960, A0A7X3FWH9), kdgD (GPY61_08380, A0A7X3FXS9)
  5-dehydro-4-deoxy-D-glucarate + H(+) = 2,5-dioxopentanoate + CO2 + H2O [RHEA:24608]

Pathway: D-glucarate degradation (carbohydrate acid metabolism) in Massilia cellulosiltytica.
